7-cyano-7-deazaguanine biosynthesis in Lautropia mirabilis ATCC 51599

Class: Purine metabolism. Proteins placed by automatic annotation (unreviewed entries).

Member: 6-carboxytetrahydropterin synthase (EC 4.1.2.50). Genes: queD (HMPREF0551_2325, E7S061)
  7,8-dihydroneopterin 3'-triphosphate + H2O = 6-carboxy-5,6,7,8-tetrahydropterin + triphosphate + acetaldehyde + 2 H(+) [RHEA:27966]
Member: 7-carboxy-7-deazaguanine synthase (EC 4.3.99.3). Genes: queE (HMPREF0551_2324, E7S060)
  6-carboxy-5,6,7,8-tetrahydropterin + H(+) = 7-carboxy-7-carbaguanine + NH4(+) [RHEA:27974]
Member: 7-cyano-7-deazaguanine synthase (EC 6.3.4.20). Genes: queC (HMPREF0551_2326, E7S062)
  7-carboxy-7-carbaguanine + NH4(+) + 2 ATP = 7-cyano-7-carbaguanine + 2 AMP + 2 diphosphate + 2 H(+) [RHEA:27982]
